Coenzyme metabolism > tetrapyrrol biosynthesis > heme biosynthesis and modification > heme oxygenase
Amborella trichopoda, MapMan bin assignment (PLAZA 5.0)

Identifier: 7.12.5.2
Parent bin: Coenzyme metabolism > tetrapyrrol biosynthesis > heme biosynthesis and modification

Genes assigned to this bin (2):
- ATR0598G012
- ATR1120G024
